Photosynthesis > photophosphorylation > chlororespiration > NADH dehydrogenase-like (NDH) complex > assembly and maintenance > assembly factor (CRR9)
Eragrostis curvula, MapMan bin assignment (PLAZA 5.0)

Identifier: 1.1.8.1.6.10
Parent bin: Photosynthesis > photophosphorylation > chlororespiration > NADH dehydrogenase-like (NDH) complex > assembly and maintenance

Genes assigned to this bin (2):
- EJB05_24071
- EJB05_39794
